Degradation of flavonoids - Saccharothrix syringae
KEGG pathway ssyi00946
Organism: Saccharothrix syringae (Prokaryotes > Bacteria > Actinomycetota > Saccharothrix)
Genes are placed on KEGG's reference pathway by orthology. The organism may not use every step.
Class: Metabolism > Biosynthesis of other secondary metabolites

Flavonoids are polyphenolic compounds with the C6-C3-C6 skeleton structure. Natural flavonoids, including their O-glycoside and C-glycoside forms, are synthesized as plant secondary metabolites and thus ubiquitously found in foods of plant origin. Because of the potential health benefits of dietary flavonoids, there has been much interest in characterizing the involvement of gut microbiome and identifying key metabolites and their interactions. For example, equol metabolized from soy products is known to have estrogenic activity.

Reactions
Daidzin => Daidzein. Daidzin + H2O <=> Daidzein + beta-D-Glucose (R13051, EC 3.2.1.21). Catalysed by beta-glucosidase: EKG83_07040, EKG83_11040, EKG83_27365, EKG83_27385, EKG83_28705, EKG83_29505, EKG83_32135, EKG83_32415, EKG83_34470, EKG83_34485, EKG83_41340; beta-glucosidase: EKG83_00175, EKG83_11075, EKG83_11680, EKG83_33500, EKG83_38240.
Genistin => Genistein. Genistin + H2O <=> Genistein + beta-D-Glucose (R13052, EC 3.2.1.21). Catalysed by beta-glucosidase: EKG83_07040, EKG83_11040, EKG83_27365, EKG83_27385, EKG83_28705, EKG83_29505, EKG83_32135, EKG83_32415, EKG83_34470, EKG83_34485, EKG83_41340; beta-glucosidase: EKG83_00175, EKG83_11075, EKG83_11680, EKG83_33500, EKG83_38240.
Rutin => Isoquercitrin. Rutin + H2O <=> Isoquercitrin + beta-L-Rhamnose (R13063, EC 3.2.1.40). Catalysed by alpha-L-rhamnosidase: EKG83_27370.
Isoquercitrin => Quercetin. Isoquercitrin + H2O <=> Quercetin + beta-D-Glucose (R13065, EC 3.2.1.21). Catalysed by beta-glucosidase: EKG83_07040, EKG83_11040, EKG83_27365, EKG83_27385, EKG83_28705, EKG83_29505, EKG83_32135, EKG83_32415, EKG83_34470, EKG83_34485, EKG83_41340; beta-glucosidase: EKG83_00175, EKG83_11075, EKG83_11680, EKG83_33500, EKG83_38240.
Naringin => Naringenin 7-O-beta-D-glucoside. Naringin + H2O <=> Naringenin 7-O-beta-D-glucoside + beta-L-Rhamnose (R13064, EC 3.2.1.40). Catalysed by alpha-L-rhamnosidase: EKG83_27370.
Naringenin 7-O-beta-D-glucoside => Naringenin. Naringenin 7-O-beta-D-glucoside + H2O <=> Naringenin + beta-D-Glucose (R13081, EC 3.2.1.21). Catalysed by beta-glucosidase: EKG83_07040, EKG83_11040, EKG83_27365, EKG83_27385, EKG83_28705, EKG83_29505, EKG83_32135, EKG83_32415, EKG83_34470, EKG83_34485, EKG83_41340; beta-glucosidase: EKG83_00175, EKG83_11075, EKG83_11680, EKG83_33500, EKG83_38240.

Compounds on the reference map, across all species
Oxaloacetate; Quercetin; Naringenin; 4-Hydroxyphenylacetate; Phloretin; Dihydrokaempferol; 3,4-Dihydroxyphenylacetate; Apigenin; Luteolin; Taxifolin; Phloretate; Phloroglucinol; Isoquercitrin; Rutin; Eriodictyol; Kaempferol; Genistein; Naringenin 7-O-beta-D-glucoside; Genistin; Naringin; Daidzein; Daidzin; 3,4-Dihydroxyphenylpropanoate; Puerarin; 4-Hydroxycinnamoylmethane; Equol; Dihydrogenistein; Alphitonin; Maesopsin; (R)-Dihydrodaidzein; (S)-Dihydrodaidzein; (3S,4R)-Tetrahydrodaidzein; O-Desmethylangolensin; 6'-Hydroxy-O-desmethylangolensin; 3-Hydroxyphloretin; 5,7,8-Trihydroxy-2-(4-hydroxyphenyl)-2,3-dihydro-4H-chromen-4-one; (2E,4E)-2,4-Dihydroxy-4-[6-(4-hydroxyphenyl)-2,4-dioxodihydro-2H-pyran-3(4H)-ylidene]but-2-enoate; 5-(4-Hydroxyphenyl)-3-oxovalero-delta-lactone; 5-Hydroxy-5-(4-hydroxyphenyl)-3-oxopentanoate; 4-Hydroxy-4-(4-hydroxyphenyl)-butan-2-one

Related pathways
Citrate cycle (TCA cycle)
